Thiamine diphosphate biosynthesis in Streptomyces tsukubensis NRRL18488

Class: Cofactor biosynthesis. Proteins placed by automatic annotation (unreviewed entries).

Sub-pathway: 4-amino-2-methyl-5-diphosphomethylpyrimidine from 5-amino-1-(5-phospho-D-ribosyl)imidazole
Step 2 of 3: hydroxymethylpyrimidine kinase (EC 2.7.1.49); phosphooxymethylpyrimidine kinase (EC 2.7.4.7). Genes: thiD (STSU_008855, A0A7G3ULZ5)
  4-amino-5-hydroxymethyl-2-methylpyrimidine + ATP = 4-amino-2-methyl-5-(phosphooxymethyl)pyrimidine + ADP + H(+) [RHEA:23096]
  4-amino-2-methyl-5-(phosphooxymethyl)pyrimidine + ATP = 4-amino-2-methyl-5-(diphosphooxymethyl)pyrimidine + ADP [RHEA:19893]

Sub-pathway: thiamine phosphate from 4-amino-2-methyl-5-diphosphomethylpyrimidine and 4-methyl-5-(2-phosphoethyl)-thiazole
Step 1 of 1: thiamine phosphate synthase (EC 2.5.1.3). Genes: thiE (STSU_026705, I2MWW3)
  2-[(2R,5Z)-2-carboxy-4-methylthiazol-5(2H)-ylidene]ethyl phosphate + 4-amino-2-methyl-5-(diphosphooxymethyl)pyrimidine + 2 H(+) = thiamine phosphate + CO2 + diphosphate [RHEA:47844]
  2-(2-carboxy-4-methylthiazol-5-yl)ethyl phosphate + 4-amino-2-methyl-5-(diphosphooxymethyl)pyrimidine + 2 H(+) = thiamine phosphate + CO2 + diphosphate [RHEA:47848]
  4-methyl-5-(2-phosphooxyethyl)-thiazole + 4-amino-2-methyl-5-(diphosphooxymethyl)pyrimidine + H(+) = thiamine phosphate + diphosphate [RHEA:22328]

Sub-pathway: thiamine diphosphate from thiamine phosphate
Step 1 of 1: thiamine-phosphate kinase (EC 2.7.4.16). Genes: thiL (STSU_008860, I2N708)
  thiamine phosphate + ATP = thiamine diphosphate + ADP [RHEA:15913]

Not placed at a step:
Member: glycine oxidase (EC 1.4.3.19). Genes: thiO (STSU_026685, A0A7G3UNG4)
  glycine + O2 + H2O = glyoxylate + H2O2 + NH4(+) [RHEA:11532]
Member: phosphomethylpyrimidine synthase (EC 4.1.99.17). Genes: thiC (STSU_017920, I2N1X8)
  5-amino-1-(5-phospho-beta-D-ribosyl)imidazole + S-adenosyl-L-methionine = 4-amino-2-methyl-5-(phosphooxymethyl)pyrimidine + CO + 5'-deoxyadenosine + formate + L-methionine + 3 H(+) [RHEA:24840]
